Pathway: Aminobenzoate degradation - Desulfosarcina ovata subsp. sediminis
KEGG pathway dov00627
Organism: Desulfosarcina ovata subsp. sediminis (Prokaryotes > Bacteria > Thermodesulfobacteriota > Desulfosarcina)
Projected from a reference pathway through KEGG orthologs, so not all of it need apply to this organism.
Class: Metabolism > Xenobiotics biodegradation and metabolism

[Reactions]
  Benzoyl phosphate => Benzoate. Benzoyl phosphate + H2O <=> Benzoate + Orthophosphate (R01421, EC 3.6.1.7). Catalysed by acylphosphatase: DSCO28_19390.
  Phenol => 4-Hydroxybenzoate. 4-Hydroxybenzoate <=> Phenol + CO2 (R01238, EC 4.1.1.61). Catalysed by flavin prenyltransferase: ubiX_1 (DSCO28_49090), ubiX_2 (DSCO28_53370).
  Gallate => 1,2,3-Trihydroxybenzene. Gallate <=> 1,2,3-Trihydroxybenzene + CO2 (R03247, EC 4.1.1.59). Catalysed by gallate decarboxylase subunit C: DSCO28_49100.
